Regulon: Peaxi162Scf00904g00212 targets
Species: Petunia axillaris
Database: PlantRegMap
Method: promoter scan with the factor's binding motif, no further support

Genes with the motif in their promoter (326):
Peaxi162Scf00550g00448, Peaxi162Scf00241g00524, Peaxi162Scf00286g00119, Peaxi162Scf01131g00116, Peaxi162Scf00317g00022, Peaxi162Scf00086g00011, Peaxi162Scf00131g00027, Peaxi162Scf00504g00001, Peaxi162Scf00016g02253, Peaxi162Scf01176g00019, Peaxi162Scf00318g00321, Peaxi162Scf00797g00111, Peaxi162Scf00002t00091, Peaxi162Scf00481g00041, Peaxi162Scf00106g01215, Peaxi162Scf00732g00451, Peaxi162Scf00118g00223, Peaxi162Scf00064g00122, Peaxi162Scf00857g00009, Peaxi162Scf00176g01520, Peaxi162Scf00159g01112, Peaxi162Scf01972g00027, Peaxi162Scf00679g00411, Peaxi162Scf00011g00033, Peaxi162Scf01064g00222,
Peaxi162Scf00732g00136, Peaxi162Scf00716g00018, Peaxi162Scf00045g00028, Peaxi162Scf00115g00132, Peaxi162Scf00207g01549, Peaxi162Scf00544g00920, Peaxi162Scf00420g00545, Peaxi162Scf00057g00228, Peaxi162Scf00458g00002, Peaxi162Scf00045g01945, Peaxi162Scf00197t00001, Peaxi162Scf00026g02515, Peaxi162Scf00329g00432, Peaxi162Scf00324g00512, Peaxi162Scf01149g00034, Peaxi162Scf00207g00340, Peaxi162Scf00003g00529, Peaxi162Scf00389g00942, Peaxi162Scf00017g03130, Peaxi162Scf01022g00330, Peaxi162Scf00013g00303, Peaxi162Scf00079g00137, Peaxi162Scf00128g00449, Peaxi162Scf00946g00021, Peaxi162Scf00032g02619,
Peaxi162Scf00016g01742, Peaxi162Scf00273g00103, Peaxi162Scf00117g00711, Peaxi162Scf00507g00007, Peaxi162Scf00061g00917, Peaxi162Scf03028g00023, Peaxi162Scf00271g00133, Peaxi162Scf01067g00114, Peaxi162Scf00065g10111, Peaxi162Scf00295g00091, Peaxi162Scf00111g00125, Peaxi162Scf00013t00011, Peaxi162Scf00345g00098, Peaxi162Scf00377g00830, Peaxi162Scf00683g00034, Peaxi162Scf00003g01723, Peaxi162Scf00314g00033, Peaxi162Scf00032g00422, Peaxi162Scf00815g00125, Peaxi162Scf00395g00318, Peaxi162Scf00130g00519, Peaxi162Scf01176g00004, Peaxi162Scf00634g00517, Peaxi162Scf00477g00022, Peaxi162Scf00618g00626,
Peaxi162Scf00943g00045, Peaxi162Scf00088g01117, Peaxi162Scf02118g00003, Peaxi162Scf00000g00776, Peaxi162Scf00299g01126, Peaxi162Scf00198g01121, Peaxi162Scf00068g01812, Peaxi162Scf00760g00318, Peaxi162Scf00083g01719, Peaxi162Scf00058g00155, Peaxi162Scf00011g01635, Peaxi162Scf00836g00322, Peaxi162Scf00705g00018, Peaxi162Scf00189g00519, Peaxi162Scf00528g00825, Peaxi162Scf00845g00218, Peaxi162Scf00877g00007, Peaxi162Scf00164g00091, Peaxi162Scf00119g00945, Peaxi162Scf00207g01541, Peaxi162Scf01216g00039, Peaxi162Scf00461g00064, Peaxi162Scf00046g00021, Peaxi162Scf00393g00043, Peaxi162Scf00182g00101,
Peaxi162Scf00015g00243, Peaxi162Scf00035g02918, Peaxi162Scf00140g01352, Peaxi162Scf00102g01432, Peaxi162Scf01972g00025, Peaxi162Scf00295g00017, Peaxi162Scf00018g00252, Peaxi162Scf00138g00041, Peaxi162Scf00354g00224, Peaxi162Scf02148g00023, Peaxi162Scf00964g00164, Peaxi162Scf00043g02712, Peaxi162Scf00042g02617, Peaxi162Scf00171g00093, Peaxi162Scf00745g00713, Peaxi162Scf00418g00095, Peaxi162Scf00314g00530, Peaxi162Scf00041g00128, Peaxi162Scf00201g00342, Peaxi162Scf00715g00011, Peaxi162Scf00121g02015, Peaxi162Scf00198g00514, Peaxi162Scf00972g00027, Peaxi162Scf00032g02724, Peaxi162Scf01574g00026,
Peaxi162Scf00174g01622, Peaxi162Scf00725g00025, Peaxi162Scf00012g01521, Peaxi162Scf00429g00082, Peaxi162Scf00057g00116, Peaxi162Scf00274g00750, Peaxi162Scf00147g00038, Peaxi162Scf01284g00017, Peaxi162Scf00858g00311, Peaxi162Scf00074g01736, Peaxi162Scf01316g00002, Peaxi162Scf00059g02110, Peaxi162Scf00994g00001, Peaxi162Scf00058g00007, Peaxi162Scf00359g01115, Peaxi162Scf00717g00318, Peaxi162Scf01176g00018, Peaxi162Scf00169g00035, Peaxi162Scf00002g00019, Peaxi162Scf00053g00006, Peaxi162Scf00015g02810, Peaxi162Scf00400g00512, Peaxi162Scf00274g00747, Peaxi162Scf00011t00071, Peaxi162Scf00444g00084,
Peaxi162Scf00166g01119, Peaxi162Scf00378g00520, Peaxi162Scf00859g00037, Peaxi162Scf00030g00042, Peaxi162Scf00202g00046, Peaxi162Scf00038g02248, Peaxi162Scf00079g00194, Peaxi162Scf00911g00004, Peaxi162Scf00001g03910, Peaxi162Scf00074g01710, Peaxi162Scf00389g00932, Peaxi162Scf01978g00012, Peaxi162Scf00560g00729, Peaxi162Scf00374g00076, Peaxi162Scf00800g00054, Peaxi162Scf00039g00093, Peaxi162Scf00074g01023, Peaxi162Scf00189g00318, Peaxi162Scf00047g00327, Peaxi162Scf00779g00113, Peaxi162Scf00106g00109, Peaxi162Scf00045g01832, Peaxi162Scf00045g00811, Peaxi162Scf00057g10136, Peaxi162Scf00942g00119,
Peaxi162Scf00002g01416, Peaxi162Scf00128g01229, Peaxi162Scf00154g01023, Peaxi162Scf00080g00161, Peaxi162Scf00322g01116, Peaxi162Scf00458g00005, Peaxi162Scf00723g00041, Peaxi162Scf00519g00043, Peaxi162Scf00459g00005, Peaxi162Scf00635g00051, Peaxi162Scf00126g00093, Peaxi162Scf01246g00012, Peaxi162Scf00386g00817, Peaxi162Scf00038g02452, Peaxi162Scf00801g00218, Peaxi162Scf01009g00222, Peaxi162Scf01626g00015, Peaxi162Scf00596g00105, Peaxi162Scf61735g00001, Peaxi162Scf00420g00248, Peaxi162Scf00106g00424, Peaxi162Scf00921g00023, Peaxi162Scf00128g00025, Peaxi162Scf01329g00017, Peaxi162Scf00207g01214,
Peaxi162Scf00741g00031, Peaxi162Scf00039g00424, Peaxi162Scf00033g01918, Peaxi162Scf01075g00113, Peaxi162Scf00198g01120, Peaxi162Scf00244g01418, Peaxi162Scf00463g00001, Peaxi162Scf00130g00417, Peaxi162Scf00721g00003, Peaxi162Scf00021g01219, Peaxi162Scf01116g00015, Peaxi162Scf00363g00412, Peaxi162Scf00987g00413, Peaxi162Scf00097g00072, Peaxi162Scf00688g00363, Peaxi162Scf00074g00153, Peaxi162Scf00375g01017, Peaxi162Scf00392g00022, Peaxi162Scf00235g00821, Peaxi162Scf00672t00051, Peaxi162Scf00348g00053, Peaxi162Scf00159g00034, Peaxi162Scf00699g00326, Peaxi162Scf00045g02114, Peaxi162Scf00102g01857,
Peaxi162Scf00010g00362, Peaxi162Scf00725g00213, Peaxi162Scf00077g00125, Peaxi162Scf00179g00627, Peaxi162Scf00368g00111, Peaxi162Scf00830g00048, Peaxi162Scf00872g00019, Peaxi162Scf00003g03547, Peaxi162Scf00111g00021, Peaxi162Scf00879g00018, Peaxi162Scf00008g01918, Peaxi162Scf00129g01676, Peaxi162Scf00016g03133, Peaxi162Scf00371g00107, Peaxi162Scf00803g00534, Peaxi162Scf01018g00311, Peaxi162Scf00165g01320, Peaxi162Scf00171g00065, Peaxi162Scf00344g00048, Peaxi162Scf00760g00219, Peaxi162Scf00192g00114, Peaxi162Scf00383g00610, Peaxi162Scf00026g00026, Peaxi162Scf00149g00049, Peaxi162Scf00473g00082,
Peaxi162Scf01626g00017, Peaxi162Scf00420g00006, Peaxi162Scf00222g00013, Peaxi162Scf00140g01345, Peaxi162Scf00391g00112, Peaxi162Scf01132g00039, Peaxi162Scf00119g00624, Peaxi162Scf03041g00001, Peaxi162Scf00042g00215, Peaxi162Scf00684g00233, Peaxi162Scf00455g00112, Peaxi162Scf00269g00034, Peaxi162Scf00532g00005, Peaxi162Scf00126g00814, Peaxi162Scf00021g02113, Peaxi162Scf00363g00726, Peaxi162Scf00209g00022, Peaxi162Scf00013g00410, Peaxi162Scf00714g00121, Peaxi162Scf00689g00549, Peaxi162Scf00287g00153, Peaxi162Scf00064g01527, Peaxi162Scf00795g00061, Peaxi162Scf00856g00014, Peaxi162Scf00450g00869,
Peaxi162Scf00420g00514, Peaxi162Scf00094g00161, Peaxi162Scf00830g00067, Peaxi162Scf00003g02636, Peaxi162Scf00097g00073, Peaxi162Scf00660g00046, Peaxi162Scf00266g00068, Peaxi162Scf01018g00110, Peaxi162Scf00225g00095, Peaxi162Scf00041g00091, Peaxi162Scf00079g00249, Peaxi162Scf48340g00001, Peaxi162Scf00299g01125, Peaxi162Scf00434g00743, Peaxi162Scf00415g00079, Peaxi162Scf00122g02122, Peaxi162Scf00853g00214, Peaxi162Scf01058g00146, Peaxi162Scf00008g00438, Peaxi162Scf00318g00811, Peaxi162Scf00161g01217, Peaxi162Scf00526g00073, Peaxi162Scf00069g00161, Peaxi162Scf00224g00092, Peaxi162Scf00003g05351,
Peaxi162Scf00271g00522, Peaxi162Scf00071g00068, Peaxi162Scf00565g00821, Peaxi162Scf00651g00613, Peaxi162Scf00367g00073, Peaxi162Scf00316g00339, Peaxi162Scf00878g00015, Peaxi162Scf00152t00131, Peaxi162Scf00030g02113, Peaxi162Scf00060g00313, Peaxi162Scf00198g00515, Peaxi162Scf00560g00516, Peaxi162Scf00488g00923, Peaxi162Scf00024g00515, Peaxi162Scf00392g00017, Peaxi162Scf01157g00110, Peaxi162Scf00002g00013, Peaxi162Scf00321g00036, Peaxi162Scf00156g00062, Peaxi162Scf00287g00151, Peaxi162Scf00071g00945, Peaxi162Scf00817g00117, Peaxi162Scf00565g00827, Peaxi162Scf00111g00008, Peaxi162Scf00032g00420,
Peaxi162Scf00915g00025
